# PH01000141G0120 targets

Organism: Phyllostachys heterocycla
Source: PlantRegMap
Method: promoter scan with the factor's binding motif, no further support

Genes with the motif in their promoter (249):
PH01000000G0980 PH01000000G2120 PH01000001G0880 PH01000006G0060 PH01000014G2020 PH01000018G0890 PH01000019G1370 PH01000020G0640 PH01000020G1160 PH01000020G1490 PH01000023G0350 PH01000025G0260 PH01000025G2260 PH01000026G1950 PH01000029G1150 PH01000029G2510 PH01000030G1770 PH01000033G1790 PH01000038G1840 PH01000040G1760 PH01000046G1090 PH01000054G2100 PH01000056G0470 PH01000058G1140 PH01000064G1360
PH01000067G0340 PH01000071G0610 PH01000074G1210 PH01000076G0630 PH01000077G1300 PH01000077G1730 PH01000084G0750 PH01000087G0470 PH01000087G1540 PH01000090G1420 PH01000108G1510 PH01000112G0310 PH01000114G0940 PH01000140G1120 PH01000145G0490 PH01000148G1070 PH01000149G0780 PH01000161G1110 PH01000170G0990 PH01000176G0840 PH01000180G1130 PH01000183G0780 PH01000192G0540 PH01000192G0550 PH01000192G1410
PH01000198G0970 PH01000200G0640 PH01000208G0150 PH01000232G0180 PH01000255G0100 PH01000257G0130 PH01000264G0200 PH01000268G0820 PH01000292G0800 PH01000294G0920 PH01000295G0860 PH01000299G0050 PH01000312G0260 PH01000314G0540 PH01000315G0180 PH01000316G0340 PH01000320G0230 PH01000322G0140 PH01000331G0680 PH01000345G0130 PH01000357G0190 PH01000366G0250 PH01000375G0300 PH01000386G0490 PH01000408G0460
PH01000424G0040 PH01000432G0030 PH01000436G0750 PH01000439G0610 PH01000441G0420 PH01000456G0030 PH01000465G0110 PH01000468G0410 PH01000468G0670 PH01000468G0950 PH01000483G0230 PH01000492G0110 PH01000499G0680 PH01000509G0400 PH01000513G0130 PH01000524G0520 PH01000545G0600 PH01000549G0870 PH01000553G0260 PH01000556G0590 PH01000557G0340 PH01000562G0260 PH01000604G0700 PH01000618G0440 PH01000620G0300
PH01000630G0450 PH01000634G0650 PH01000654G0610 PH01000656G0510 PH01000657G0060 PH01000670G0570 PH01000675G0400 PH01000682G0190 PH01000684G0500 PH01000717G0740 PH01000720G0570 PH01000733G0760 PH01000736G0120 PH01000748G0320 PH01000760G0510 PH01000790G0070 PH01000794G0210 PH01000794G0630 PH01000801G0170 PH01000804G0640 PH01000810G0400 PH01000902G0380 PH01000945G0070 PH01000963G0390 PH01000970G0290
PH01000972G0290 PH01000978G0630 PH01000981G0130 PH01000986G0420 PH01000989G0470 PH01001000G0430 PH01001033G0030 PH01001049G0570 PH01001050G0230 PH01001052G0350 PH01001057G0620 PH01001064G0420 PH01001068G0360 PH01001079G0570 PH01001092G0040 PH01001094G0520 PH01001117G0020 PH01001125G0410 PH01001140G0400 PH01001146G0360 PH01001155G0480 PH01001177G0440 PH01001180G0340 PH01001214G0270 PH01001229G0610
PH01001253G0410 PH01001274G0440 PH01001285G0460 PH01001316G0020 PH01001338G0290 PH01001339G0410 PH01001359G0230 PH01001382G0080 PH01001391G0410 PH01001412G0280 PH01001415G0290 PH01001468G0080 PH01001508G0100 PH01001536G0040 PH01001544G0040 PH01001546G0250 PH01001592G0380 PH01001593G0240 PH01001600G0220 PH01001610G0110 PH01001651G0320 PH01001670G0270 PH01001683G0210 PH01001686G0510 PH01001690G0450
PH01001725G0360 PH01001725G0370 PH01001734G0320 PH01001767G0110 PH01001782G0040 PH01001797G0450 PH01001852G0260 PH01001865G0090 PH01001878G0010 PH01001938G0210 PH01001947G0330 PH01001975G0240 PH01002000G0160 PH01002020G0410 PH01002090G0130 PH01002142G0300 PH01002182G0200 PH01002244G0320 PH01002284G0050 PH01002291G0060 PH01002321G0210 PH01002358G0080 PH01002394G0100 PH01002403G0050 PH01002447G0130
PH01002447G0310 PH01002470G0090 PH01002578G0190 PH01002809G0030 PH01003030G0180 PH01003109G0020 PH01003113G0160 PH01003128G0230 PH01003169G0130 PH01003187G0090 PH01003194G0170 PH01003320G0110 PH01003339G0020 PH01003363G0150 PH01003506G0010 PH01003567G0150 PH01003579G0140 PH01003580G0100 PH01003645G0050 PH01003726G0110 PH01003793G0200 PH01003797G0070 PH01003832G0100 PH01003832G0110 PH01003832G0130
PH01003834G0160 PH01003914G0070 PH01003941G0110 PH01003954G0110 PH01004001G0150 PH01004428G0160 PH01004452G0110 PH01004532G0010 PH01004571G0100 PH01004637G0120 PH01004774G0130 PH01005066G0040 PH01005120G0050 PH01005127G0030 PH01005130G0050 PH01005473G0070 PH01005961G0010 PH01005973G0040 PH01006726G0020 PH01006925G0040 PH01007581G0020 PH01009580G0030 PH01126932G0010 PH01179542G0010
